Pathway: Porphyrin metabolism - Corynebacterium jeikeium
KEGG pathway cjk00860
Organism: Corynebacterium jeikeium (Prokaryotes > Bacteria > Actinomycetota > Corynebacterium)
Derived from the reference map by orthology, which does not show that the pathway is active here.
Class: Metabolism > Metabolism of cofactors and vitamins

## Heme biosynthesis, bacteria, glutamyl-tRNA => coproporphyrin III => heme (module M00926, complete in this genome)
1) L-Glutamyl-tRNA(Glu) => (S)-4-Amino-5-oxopentanoate. L-Glutamyl-tRNA(Glu) + NADPH + H+ <=> (S)-4-Amino-5-oxopentanoate + tRNA(Glu) + NADP+ (R04109, EC 1.2.1.70). Catalysed by glutamyl-tRNA reductase: hemA (jk1902).
2) (S)-4-Amino-5-oxopentanoate => 5-Aminolevulinate. 5-Aminolevulinate <=> (S)-4-Amino-5-oxopentanoate (R02272, EC 5.4.3.8). Catalysed by glutamate-1-semialdehyde 2,1-aminomutase: hemL (jk1895).
3) 5-Aminolevulinate => Porphobilinogen. 2 5-Aminolevulinate <=> Porphobilinogen + 2 H2O (R00036, EC 4.2.1.24). Catalysed by porphobilinogen synthase: hemB (jk1899).
4) Porphobilinogen => Hydroxymethylbilane. 4 Porphobilinogen + H2O <=> Hydroxymethylbilane + 4 Ammonia (R00084, EC 2.5.1.61). Catalysed by hydroxymethylbilane synthase: hemC (jk1901).
5) Hydroxymethylbilane => Uroporphyrinogen III. Hydroxymethylbilane <=> Uroporphyrinogen III + H2O (R03165, EC 4.2.1.75). Catalysed by uroporphyrinogen III methyltransferase / synthase: hemD (jk1900).
6) Uroporphyrinogen III => Coproporphyrinogen III. Uroporphyrinogen III <=> Coproporphyrinogen III + 4 CO2 (R03197, EC 4.1.1.37). Catalysed by uroporphyrinogen decarboxylase: hemE (jk1075).
7) Coproporphyrinogen III => Coproporphyrin III. Coproporphyrinogen III + 3 Oxygen <=> Coproporphyrin III + 3 Hydrogen peroxide (R04178, EC 1.3.3.15). Catalysed by protoporphyrinogen/coproporphyrinogen III oxidase: hemG (jk1074).
8) Coproporphyrin III => Fe-coproporphyrin III. Fe-coproporphyrin III + 2 H+ <=> Coproporphyrin III + Fe2+ (R11329, EC 4.99.1.9). Catalysed by protoporphyrin/coproporphyrin ferrochelatase: hemH (jk1996).
9) Fe-coproporphyrin III => Heme. Fe-coproporphyrin III + 2 Hydrogen peroxide <=> Heme + 2 CO2 + 4 H2O (R11522, EC 1.3.98.5). Catalysed by hydrogen peroxide-dependent heme synthase: jk1073.

## Heme biosynthesis, plants and bacteria, glutamate => heme (module M00121, partly present)
1) L-Glutamate => L-Glutamyl-tRNA(Glu). tRNA(Glu) + L-Glutamate + ATP <=> L-Glutamyl-tRNA(Glu) + Diphosphate + AMP (R05578, EC 6.1.1.17). Catalysed by glutamyl-tRNA synthetase: gltS (jk1281), gltX (jk2018).
2) L-Glutamyl-tRNA(Glu) => (S)-4-Amino-5-oxopentanoate. Reaction R04109 (hemA), as in step 1 of module M00926.
3) (S)-4-Amino-5-oxopentanoate => 5-Aminolevulinate. Reaction R02272 (hemL), as in step 2 of module M00926.
4) 5-Aminolevulinate => Porphobilinogen. Reaction R00036 (hemB), as in step 3 of module M00926.
5) Porphobilinogen => Hydroxymethylbilane. Reaction R00084 (hemC), as in step 4 of module M00926.
6) Hydroxymethylbilane => Uroporphyrinogen III. Reaction R03165 (hemD), as in step 5 of module M00926.
7) Uroporphyrinogen III => Coproporphyrinogen III. Reaction R03197 (hemE), as in step 6 of module M00926.
8) Coproporphyrinogen III => Protoporphyrinogen IX. Reaction R03220 or R06895. No gene is listed for this step.
9) Protoporphyrinogen IX => Protoporphyrin. Protoporphyrinogen IX + 3 Oxygen <=> Protoporphyrin + 3 Hydrogen peroxide (R03222, EC 1.3.3.4). Catalysed by protoporphyrinogen/coproporphyrinogen III oxidase: hemG.
10) Protoporphyrin => Heme. Protoporphyrin + Fe2+ <=> Heme + 2 H+ (R00310, EC 4.98.1.1). Catalysed by protoporphyrin/coproporphyrin ferrochelatase: hemH.

## Further reactions
- Uroporphyrinogen III => Precorrin 2. 2 S-Adenosyl-L-methionine + Uroporphyrinogen III <=> 2 S-Adenosyl-L-homocysteine + Precorrin 2 (R03194, EC 2.1.1.107). Catalysed by uroporphyrin-III C-methyltransferase: cobA (jk1149); uroporphyrinogen III methyltransferase / synthase: hemD.
- Dimethylbenzimidazole => N1-(5-Phospho-alpha-D-ribosyl)-5,6-dimethylbenzimidazole. Nicotinate D-ribonucleotide + Dimethylbenzimidazole <=> Nicotinate + N1-(5-Phospho-alpha-D-ribosyl)-5,6-dimethylbenzimidazole + H+ (R04148, EC 2.4.2.21). Catalysed by nicotinate-nucleotide--dimethylbenzimidazole phosphoribosyltransferase: cobT (jk0711).
- N1-(5-Phospho-alpha-D-ribosyl)-5,6-dimethylbenzimidazole => alpha-Ribazole. N1-(5-Phospho-alpha-D-ribosyl)-5,6-dimethylbenzimidazole + H2O <=> alpha-Ribazole + Orthophosphate (R04594, EC 3.1.3.73). Catalysed by ribonuclease H / adenosylcobalamin/alpha-ribazole phosphatase: rnhA (jk0669).
- Uroporphyrinogen I => Coproporphyrinogen I. Uroporphyrinogen I <=> Coproporphyrinogen I + 4 CO2 (R04972, EC 4.1.1.37). Catalysed by uroporphyrinogen decarboxylase: hemE.
- Fe2+ => Fe3+. Oxygen + 4 Fe2+ + 4 H+ <=> 4 Fe3+ + 2 H2O (R00078, EC 1.16.3.1). Catalysed by multicopper oxidase: mco (jk1434).
- Heme => Heme O. Heme + H2O + trans,trans-Farnesyl diphosphate <=> Heme O + Diphosphate (R07411, EC 2.5.1.141). Catalysed by heme o synthase: ctaB (jk0991).
- Heme O => Heme A. Heme O + H2O + 2 Acceptor <=> Heme A + 2 Reduced acceptor (R07412, EC 1.17.99.9). Catalysed by heme a synthase: ctaA (jk0989).
- Heme => Biliverdin + Fe2+. Heme + 6 Reduced ferredoxin + 3 Oxygen + 6 H+ <=> Biliverdin + Fe2+ + CO + 6 Oxidized ferredoxin + 3 H2O (R11579, EC 1.14.15.20). Catalysed by heme oxygenase (biliverdin-producing, ferredoxin): hmuO (jk0320).

## Modules complete in this genome
- Heme biosynthesis, bacteria, glutamyl-tRNA => coproporphyrin III => heme (M00926)
